Pathway: Teichoic acid biosynthesis - Marvinbryantia formatexigens
KEGG pathway mfor00552
Organism: Marvinbryantia formatexigens (Prokaryotes > Bacteria > Clostridia > Marvinbryantia)
Genes are placed on KEGG's reference pathway by orthology. The organism may not use every step.
Only part of this genome's gene assignments is listed here.
Class: Metabolism > Glycan biosynthesis and metabolism

Teichoic acids (TAs) are a class of cell surface glycopolymers found in the cell wall of Gram-positive bacteria. They are anionic polymers consisting of glycerol phosphate (GroP) or ribitol phosphate (RboP) repeat units linked by phosphodiester bonds. There are two types of teichoic acids: wall teichoic acid (WTA), which is attached to peptidoglycan by a disaccharide linkage unit, and lipoteichoic acid (LTA), which is attached to the plasma membrane by the Glc-DAG anchor. The repat units of both WTA and LTA may further be modified by glycosyl residues and/or D-alanine esters, generating structural variations.

Reactions:
di-trans,poly-cis-Undecaprenyl diphosphate => di-trans,poly-cis-Undecaprenyl phosphate. di-trans,poly-cis-Undecaprenyl diphosphate + H2O <=> di-trans,poly-cis-Undecaprenyl phosphate + Orthophosphate (R05627, EC 3.6.1.27). Catalysed by undecaprenyl-diphosphatase: NQ534_03465.
UDP-2-acetamido-4-dehydro-2,6-dideoxyglucose => UDP-AATGal. UDP-2-acetamido-4-dehydro-2,6-dideoxyglucose + L-Glutamate <=> UDP-AATGal + 2-Oxoglutarate (R12906, EC 2.6.1.-). Catalysed by UDP-4-amino-4,6-dideoxy-N-acetyl-beta-L-altrosamine / UDP-2-acetamido-4-dehydro-2,6-dideoxyglucose transaminase: NQ534_01475.
